Arachidonic acid metabolism - Oryza glaberrima (African rice)
KEGG pathway ogl00590
Organism: Oryza glaberrima (African rice) (Eukaryotes > Plants > Monocots > Grass family)
Genes are placed on KEGG's reference pathway by orthology. The organism may not use every step.
Class: Metabolism > Lipid metabolism

## Reactions
Phosphatidylcholine <=> Arachidonate. Phosphatidylcholine + H2O <=> 1-Acyl-sn-glycero-3-phosphocholine + Arachidonate (R01317, EC 3.1.1.4). Catalysed by secretory phospholipase A2: 127765598; TAG lipase / steryl ester hydrolase / phospholipase A2 / LPA acyltransferase: 127766754, 127783538.
Prostaglandin H2 <=> Prostaglandin E2 (R02265, EC 5.3.99.3). Catalysed by microsomal prostaglandin-E synthase 2: 127771175.
Prostaglandin E2 => Prostaglandin F2alpha. Prostaglandin F2alpha + NADP+ <=> Prostaglandin E2 + NADPH + H+ (R02581, EC 1.1.1.184, 1.1.1.189). Catalysed by carbonyl reductase 1: 127761021, 127761803, 127772109.
Leukotriene A4 => Leukotriene B4. Leukotriene A4 + H2O <=> Leukotriene B4 (R03057, EC 3.3.2.6). Catalysed by leukotriene-A4 hydrolase: 127765399.
Leukotriene C4 => Leukotriene D4. Leukotriene C4 + H2O <=> Leukotriene D4 + L-Glutamate (R09875, EC 3.4.19.14). Catalysed by gamma-glutamyltranspeptidase / glutathione hydrolase / leukotriene-C4 hydrolase: 127769410, 127780432.
